Organism: Calamus simplicifolius
Source: MapMan bin assignment (PLAZA 5.0)

Genes assigned to this bin (3):
- CALSI_Maker00025381
- CALSI_Maker00000603
- CALSI_Maker00045420

MapMan bin: RNA biosynthesis > transcriptional regulation > GRF-GIF transcription factor complex > cofactor component GIF
Identifier: 15.5.50.2
Parent bin: RNA biosynthesis > transcriptional regulation > GRF-GIF transcription factor complex
